Transcription from mitochondrial promoters

Organism: Gallus gallus
Source: Reactome R-GGA-75944; GO: mitochondrial transcription (GO:0006390)

Inferred computationally, by protein orthology, from the curated human pathway; names of forms and residue numbers follow that pathway's proteins.

Part of: Gene expression (Transcription)
Sub-pathways:
- Mitochondrial transcription initiation

Evidence (PubMed): 7219536, 6883508, 1809353, 9242913, 6185947, 3018722

Members (sub-pathways included) (3): POLRMT, TFAM, TFB2M